33007.25 (emmamglass/ProbioticsAndWomensHealth), a genome-scale metabolic model of Winkia neuii: subsystems with one or two reactions
The model file names no subsystems; reactions are grouped by the subsystem or pathway that their identifiers have in BiGG, VMH, KEGG or MetaCyc, so a group may be only a fragment of its pathway.
The model names genes by KEGG entries, such as mets:DK389_09000. These are probably homologs, not this organism's own genes.

Caprolactam degradation
- N-Cyclohexylformamide + H+ <=> Cyclohexyl isocyanide + H2O in the cytosol. N-cyclohexylformamide hydro-lyase (EC 4.2.1.103), encoded by mets:DK389_09000.
- 2-Oxepanone + H2O => 6-Hydroxyhexanoate + H+ in the cytosol. epsilon-Caprolactone lactonohydrolase (EC 3.1.1.-, 3.1.1.17), encoded by aer:AERYTH_15985 or sok:D0B54_23345.

Naphthalene degradation
- (2-Naphthyl)methanol + NAD <=> 2-Naphthaldehyde + NADH + H+ in the cytosol. Alcohol:Nad+ Oxidoreductase (EC 1.1.1.1), encoded by bul:BW21_1944.
- 1-Naphthalenemethanol + NAD <=> 1-Naphthaldehyde + NADH + H+ in the cytosol. 1-Hydroxymethylnaphthalene:Nad+ Oxidoreductase (EC 1.1.1.1), encoded by bul:BW21_1944.

enterobacterial common antigen biosynthesis
- UDP-N-acetylglucosamine + Undecaprenylphosphate <=> Undecaprenyl diphospho N-acetyl-glucosamine + UMP in the cytosol. Udp-N-Acetyl-D-Glucosamine:Undecaprenyl-Phosphate N-Acetyl-D-Glucosamine Phosphotransferase (EC 2.7.8.33), encoded by gme:Gmet_2161 or ard:AXF14_07670 or gur:Gura_3046 or tfu:Tfu_2028.

Glycosphingolipid biosynthesis - ganglio series
- GM2 + H2O <=> N-Acetyl-beta-D-galactosamine + GM3 in the cytosol. N-Acetyl-D-galactosaminyl-(N-acetylneuraminyl)-D-galactosyl-D- glucosylceramide N-acetylhexosaminohydrolase (EC 3.2.1.52), encoded by avu:BK816_01550 or erh:ERH_0224 or gdj:Gdia_1396 or avu:BK816_07350 or vig:BKP57_05100 or bbf:BBB_1414 or efa:EF0114.

Phosphonate and phosphinate metabolism
- Demethylphosphinothricin + Acetyl-CoA <=> N-Adpt + CoA + H+ in the cytosol. acetyl-CoA:demethylphosphinothricin N-acetyltransferase (EC 2.3.1.-, 2.3.1.183), encoded by strc:AA958_19955.

Taurine and hypotaurine metabolism
- Acetate + ATP <=> Acetylphosphate + ADP in the cytosol. Acetate Kinase (Ec:2.7.2.1) (EC 2.7.2.15), encoded by avc:NCTC10951_00045 or achr:C2U31_11105.
- Phosphate + Acetyl-CoA <=> CoA + Acetylphosphate in the cytosol. Acetyl-Coa:Phosphate Acetyltransferase (EC 2.3.1.8), encoded by pfre:RM25_0079.

unsaturated, even numbered fatty acid beta-oxidation
- 3-Hydroxybutanoyl-CoA <=> H2O + Crotonyl-CoA in the cytosol. Atech2 (EC 4.2.1.119, 4.2.1.17, 4.2.1.55), encoded by dex:HWD60_13890.

Arachidonic acid metabolism
- 2 GSH + 15(S)-HPETE => Oxidized glutathione + 15(S)-HETE + H2O in the cytosol. Glutathione: 15-HPETE oxidoreductase (EC 1.11.1.9), encoded by acra:BSY15_1679 or chrz:CO230_05125.
- 5(S)-HPETE + 2 GSH => 5-HETE + H2O + Oxidized glutathione in the cytosol. Glutathione: 5-HPETE oxidoreductase (EC 1.11.1.9), encoded by acra:BSY15_1679 or chrz:CO230_05125.

Nitrogen metabolism
- N2 + 16 H2O + 16 ATP + 8 Reducedferredoxin <=> 16 ADP + 16 Phosphate + 2 NH3 + 6 H+ + 8 Oxidizedferredoxin + H2 in the cytosol. reduced ferredoxin:dinitrogen oxidoreductase (ATP-hydrolysing) (EC 1.18.6.1), encoded by pvi:Cvib_1343 or rsq:Rsph17025_0774.
- Carbamate + ATP <=> ADP + Carbamoylphosphate in the cytosol. ATP:carbamate phosphotransferase (EC 2.7.2.2), encoded by aos:AXE84_10860 or acto:C3V41_03570 or haxi:HAALTHF_04080n or mif:Metin_0683.

superpathway of seleno-compound metabolism
- O-Acetyl-L-serine + Selenide <=> Selenocysteine + Acetate in the cytosol. O3-Acetyl-L-serine acetate-lyase (adding hydrogen sulfide) (EC 2.5.1.47), encoded by actt:DDD63_08330.

S-methyl-5'-thioadenosine degradation III
- 5-Methylthioadenosine + H2O + H+ <=> 5'-Deoxy-5'-methylthioinosine + NH3 in the cytosol. S-Methyl-5'-Thioadenosine Amidohydrolase (EC 3.5.4.31), encoded by star:G3545_19575.

D-Alanine metabolism
- L-Alanine <=> D-Alanine in the cytosol. ALAR (EC 5.1.1.1), encoded by soo:FBF35_08515 or krh:KRH_06630 or rrs:RoseRS_2559.
- 2 D-Alanine + ATP => ADP + Phosphate + H+ + Ala-Ala in the cytosol. ALAALAr (EC 6.3.2.4), encoded by avu:BK816_03005 or soo:FBF35_10400.

Lipoic acid metabolism
- Apoprotein + Octanoyl-ACP <=> Protein N6-(octanoyl)lysine + H+ + ACP in the cytosol. octanoyl-[acp]:protein N6-octanoyltransferase (EC 2.3.1.181), encoded by amy:ADJ76_03610.

glycerol degradation V
- Glycerone + Phosphoenolpyruvate => Pyruvate + Glycerone-phosphate in the cytosol. Phosphoenolpyruvate:glycerone phosphotransferase (EC 2.7.1.121), encoded by arz:AUT26_00700 or labt:FIU93_29430 or smx:SM11_pD1305.

Penicillin and cephalosporin biosynthesis
- Penam + H2O <=> 6-Aminopenicillanate + Carboxylic acid in the cytosol. Penicillin amidohydrolase (EC 3.5.1.11), encoded by psuu:Psuf_084930.

molybdenum cofactor biosynthesis
- Molybdopterin + ATP <=> 5'-O-{[({[(5aR,8R,9aR)-2-amino-4-oxo-6-sulfanyl-7-sulfido-3,5,5a,8,9a,10-hexahydro-4H-pyrano[3,2-g]pteridin-8-yl]methoxy}phosphinato)oxy]phosphinato}adenosine + PPi in the cytosol. ATP:molybdopterin adenylyltransferase (EC 2.7.7.75), encoded by opr:Ocepr_0234.
- Molybdate + 5'-O-{[({[(5aR,8R,9aR)-2-amino-4-oxo-6-sulfanyl-7-sulfido-3,5,5a,8,9a,10-hexahydro-4H-pyrano[3,2-g]pteridin-8-yl]methoxy}phosphinato)oxy]phosphinato}adenosine + H+ <=> Mo-molybdopterin + H2O + AMP in the cytosol. Adenylyl-Molybdopterin:Molybdate Molybdate Transferase (Amp-Forming) (EC 2.10.1.1), encoded by lxl:KDY119_03503 or actt:DDD63_01100 or lxl:KDY119_02433 or iva:Isova_2221 or aai:AARI_04680 or soo:FBF35_08860.

Biosynthesis of type II polyketide products
- epsilon-Rhodomycin T + H2O <=> 15-Demethoxy-epsilon-rhodomycin + H+ + Methanol in the cytosol. epsilon-rhodomycin-T acylhydrolase, encoded by ag:AAA83422.

Cyanoamino acid metabolism
- H2O + (R)-Prunasin <=> Mandelonitrile + ALPHA-D-GLUCOSE in the cytosol. (R)-Prunasin beta-D-glucohydrolase (EC 3.2.1.118), encoded by noa:BKM31_32915 or now:GBF35_11770 or actz:CWT12_01395.
- (R)-Prunasin + ALPHA-D-GLUCOSE <=> (R)-Amygdalin + H2O in the cytosol. amygdalin beta-glucosidase (EC 3.2.1.117), encoded by noa:BKM31_32915 or now:GBF35_11770 or actz:CWT12_01395.

Phenylpropanoid biosynthesis
- beta-D-Glucosyl-2-coumarinate + H2O <=> 2-Coumarinate + beta-D-Glucose in the cytosol. Beta-D-Glucosyl-2-Coumarinate Glucohydrolase (EC 3.2.1.21), encoded by noa:BKM31_32915 or now:GBF35_11770 or actz:CWT12_01395.
- 5-Hydroxyferuloyl-CoA + S-Adenosyl-L-methionine <=> Sinapoyl-CoA + S-Adenosyl-homocysteine + H+ in the cytosol. S-Adenosyl-L-Methionine:Caffeoyl-Coa 3-O-Methyltransferase (EC 2.1.1.104), encoded by mhd:Marky_1547.

phenazine-1-carboxylate biosynthesis
- L-Glutamine + Chorismate <=> 2-amino-2-deoxyisochorismic acid + L-Glutamate in the cytosol. (2S)-2-Amino-4-Deoxychorismate:L-Glutamate Aminotransferase (EC 2.6.1.86), encoded by mste:MSTE_00260.

superpathway of cytosolic glycolysis (plants), pyruvate dehydrogenase and TCA cycle
- NAD + CoA + 2-Oxoglutarate <=> Succinyl-CoA + NADH + CO2 in the cytosol. 2-Oxoglutarate dehydrogenase complex (EC 1.2.1.M9, 1.2.4.2, 1.8.1.4), encoded by avu:BK816_03560 or avu:BK816_05335 or avu:BK816_05340.

Carbon fixation pathways in prokaryotes
- NADP + Propionyl-CoA <=> NADPH + H+ + Acrylyl-CoA in the cytosol. Propanoyl-Coa:Nadp+ 2-Oxidoreductase, Nucleus (EC 1.3.1.-, 1.3.1.84), encoded by actt:DDD63_00125.

Biosynthesis of ansamycins
- Aminofructose 6-phosphate + ribose-5-phosphate <=> Iminoerythrose 4-phosphate + Sedoheptulose7-phosphate in the cytosol. 1-deoxy-1-imino-D-erythrose 4-phosphate synthase (EC 2.2.1.1), encoded by amy:ADJ76_03030 or apv:Apar_0129.

Carbon fixation in photosynthetic organisms
- D-fructose-6-phosphate + Glyceraldehyde3-phosphate <=> D-Erythrose4-phosphate + D-Xylulose5-phosphate in the cytosol. Transketolase, Putative (EC 2.2.1.1), encoded by amy:ADJ76_03030 or apv:Apar_0129.
- Glycerone-phosphate + D-Erythrose4-phosphate <=> Sedoheptulose 1,7-bisphosphate in the cytosol. Sedoheptulose 1,7-Bisphosphate D-Glyceraldehyde-3-Phosphate-Lyase (EC 4.1.2.-, 4.1.2.13), encoded by ahe:Arch_0192 or avu:BK816_04990.

Aminoacyl-tRNA biosynthesis
- Glu-tRNA(Gln) + H2O + ATP + L-Glutamine <=> Gln-tRNA(Gln) + ADP + Phosphate + L-Glutamate + H+ in the cytosol. Glu-Trna(Gln):L-Glutamine Amido-Ligase(Adp-Forming) (EC 6.3.5.7), encoded by soo:FBF35_06895 or soo:FBF35_06900 or soo:FBF35_06905.
- Asn-tRNA(Asn) + ADP + Phosphate + L-Glutamate + 2 H+ <=> Asp-tRNA(Asn) + H2O + ATP + L-Glutamine in the cytosol. Asp-tRNA(Asn):L-glutamine amido-ligase (ADP-forming) (EC 6.3.5.6), encoded by soo:FBF35_06895 or soo:FBF35_06900 or soo:FBF35_06905.

lactose degradation II
- 3-Ketolactose + H2O <=> 3-Keto-beta-D-galactose + beta-D-Glucose in the cytosol. 3-Ketolactose Hydrolase (EC 3.2.1.23), encoded by ard:AXF14_12465 or tth:TT_P0220 or tsh:Tsac_2322.

Lipopolysaccharide biosynthesis
- UDP-2,3-bis(3-hydroxytetradecanoyl)glucosamine + Lipid X <=> Lipid A disaccharide + UDP in the cytosol. Udp-2,3-Bis(3-Hydroxytetradecanoyl)Glucosamine:2,3-Bis-(3-Hydroxytetradecanoyl)-Alpha-D-Glucosaminyl-1-Phosphate 2,3-Bis(3-Hydroxytetradecanoyl)-Glucosaminyltransferase (EC 2.4.1.182), encoded by bacc:BRDCF_p905.

pyruvate fermentation to acetate and lactate I
- NAD + CoA + Pyruvate <=> NADH + CO2 + Acetyl-CoA in the cytosol. Pyruvate Dehydrogenase (EC 1.2.1.-, 1.2.1.M10, 1.2.4.1), encoded by avu:BK816_05335 or soo:FBF35_04795.

N-Glycan biosynthesis
- GDP-mannose + H+ + Dolichyl phosphate <=> Dolichyl phosphate D-mannose + GDP in the cytosol. GDPmannose:dolichyl-phosphate O-beta-D-mannosyltransferase (EC 2.4.1.83), encoded by nph:NP_4658A or psei:GCE65_07635 or mba:Mbar_A1132 or hals:D7D81_14135.

Puromycin biosynthesis
- N6,N6,O-Trimethylpuromycin-5'-phosphate + Acetyl-CoA => N-Acetyl-N6,N6,O-tridemethylpuromycin-5'-phosphate + CoA + H+ in the cytosol. rxn03942 (EC 2.3.-.-), encoded by ag:AAA64928.

Polyketide sugar unit biosynthesis
- dTDP-3-oxo-4,6-dideoxy-D-glucose + L-Glutamate <=> dTDP-3-amino-3,4,6-trideoxy-D-glucose + 2-Oxoglutarate in the cytosol. Dtdp-3-Amino-3,4,6-Trideoxy-D-Glucose:2-Oxoglutarate Aminotransferase (EC 2.6.1.-), encoded by acti:UA75_17820.

Styrene degradation
- Acrylamide + H2O => Acrylate + NH3 in the cytosol. Acrylamidase (EC 3.5.1.4), encoded by lagg:B0E33_10030.

Steroid hormone biosynthesis
- Estrone 3-sulfate + H2O => Estrone + Sulfate + H+ in the cytosol. Estrone 3-sulfate sulfohydrolase (EC 3.1.6.1, 3.1.6.2), encoded by vir:X953_15095.

Steroid degradation
- 3-HSA + O2 + FMNH2 => 3,4-Dihydroxy-9,10-secoandrosta-1,3,5(10)-triene-9,17-dione + H2O + FMN in the cytosol. 3-Hydroxy-9,10-Secoandrosta-1,3,5(10)-Triene-9,17-Dione,Fmnh2:Oxygen Oxidoreductase (EC 1.14.14.12), encoded by nbe:Back2_27230.

Butanoate metabolism
- NADPH + H+ + 4-Oxobutanoate <=> 4-Hydroxybutanoate + NADP in the cytosol. 4-hydroxybutanoate:NADP+ oxidoreductase (EC 1.1.1.-, 1.1.1.co, 1.2.1.16), encoded by acij:JS278_03112.

D-Arginine and D-ornithine metabolism
- 2,4-Diaminopentanoate + H2O + NADP <=> 2-Amino-4-oxopentanoate + NADPH + NH3 + H+ in the cytosol. D-Threo-2,4-Diaminopentanoate:Nadp+ Oxidoreductase(Deaminating) (EC 1.4.1.12), encoded by sbh:SBI_01547.
- H2O + NAD + 2,4-Diaminopentanoate <=> NADH + NH3 + H+ + 2-Amino-4-oxopentanoate in the cytosol. D-threo-2,4-diaminopentanoate:NAD+ oxidoreductase (deaminating) (EC 1.4.1.12), encoded by sbh:SBI_01547.

dTDP-3-acetamido-alpha-D-fucose biosynthesis
- dTDP-3-amino-3,6-dideoxy-alpha-D-galactopyranose + Acetyl-CoA => dTDP-3-N-acetyl-alpha-D-fucosamine + CoA + H+ in the cytosol. acetyl-CoA:dTDP-3-amino-3,6-dideoxy-alpha-D-galactopyranose 3-N-acetyltransferase (EC 2.3.1.197), encoded by ag:AAS55721.

nitrate reduction V (assimilatory)
- 3 NADH-P-OR-NOP + 4 H+ + Nitrite <=> 3 NAD(P)+ + 2 H2O + NH3 in the cytosol. Nitrite reductase (NAD(P)H) (EC 1.7.1.4), no gene assigned.

rubber biosynthesis
- Isopentenyldiphosphate + Farnesyldiphosphate => trans,trans,cis-Geranylgeranyl diphosphate + PPi + H+ in the cytosol. Farnesyl Diphosphate:Isopentenyl Diphosphate Farnesyl Cistransferase (EC 2.5.1.-), no gene assigned.

L-lysine biosynthesis I
- Pyruvate + L-Aspartate4-semialdehyde => Dihydrodipicolinate + 2 H2O + H+ in the cytosol. L-Aspartate-4-Semialdehyde Hydro-Lyase (Adding Pyruvate And Cyclizing) (EC 4.2.1.52), no gene assigned.

mevalonate pathway II (archaea)
- 5-phosphomevalonate + H+ => Isopentenyl phosphate + H2O + CO2 in the cytosol. phosphomevalonate decarboxylase, no gene assigned.

iron reduction and absorption
- 2 Fe2+ [extracellular] <=> 2 Fe2+ [cytosol]. RXN-9458.ce, no gene assigned.

poly(ribitol phosphate) wall teichoic acid biosynthesis I (B. subtilis)
- Undecaprenyl diphospho N-acetyl-glucosamine + UDP-N-acetyl-D-mannosamine <=> N-Acetyl-beta-D-mannosaminyl-1,4-N-acetyl-D- glucosaminyldiphosphoundecaprenol + UDP in the cytosol. Udp-N-Acetyl-D-Mannosamine:N-Acetyl-Beta-D-Glucosaminyldiphosphoundecaprenol Beta-1,4-N-Acetylmannosaminyltransferase (EC 2.4.1.187), no gene assigned.

9-decynoate biosynthesis
- Decanoate + ATP + ACP <=> PPi + AMP + H+ + Decanoyl-ACP in the cytosol. acyl-[acyl-carrier-protein] synthetase  (n-C10:0) (EC 6.2.1.20), no gene assigned.

Bisphenol degradation
- H2O + 4-Hydroxyphenylacetate <=> Acetate + Quinol in the cytosol. aryl-ester hydrolase (EC 3.1.1.-, 3.1.1.2), no gene assigned.

L-lysine degradation VI
- 2-Oxoglutarate + L-Lysine <=> L-Glutamate + 2-Aminoadipate 6-semialdehyde in the cytosol. L-Lysine:2-oxoglutarate 6-aminotransferase (EC 2.6.1.36), no gene assigned.

nitrate reduction I (denitrification)
- Nitrite [extracellular] + Nitrate [extracellular] <=> Nitrite [cytosol] + Nitrate [cytosol]. Trans-Rxn0-239.Cp, no gene assigned.

pyrimidine deoxyribonucleosides salvage
- GTP + Deoxycytidine <=> GDP + H+ + dCMP in the cytosol. Ara-C Kinase (EC 2.7.1.74), no gene assigned.

Monoterpenoid biosynthesis
- H2O + Geranyldiphosphate <=> Fenchyl alcohol + PPi + H+ in the cytosol. Geranyl-Diphosphate Diphosphate-Lyase [Cyclizing, (-)-Endo-Fenchol-Forming] (EC 4.2.3.10), no gene assigned.

nitrite-dependent anaerobic methane oxidation
- 2 NO <=> O2 + N2 in the cytosol. R09996, no gene assigned.

4-aminophenol degradation
- H2O + H+ + p-Aminophenol <=> NH3 + Quinol in the cytosol. benzene-1,4-diol synthase (EC 3.5.4.-), no gene assigned.

L-leucine degradation I
- NAD + CoA + 4MOP <=> Isovaleryl-CoA + NADH + CO2 in the cytosol. 4-Methyl-2-Oxopentanoate:Nad+ Oxidoreductase (Coa-Mehtylpropanoylating) (EC 1.2.1.25), no gene assigned.

superpathway of branched chain amino acid biosynthesis
- NADPH + H+ + 2-Aceto-2-hydroxybutanoate <=> NADP + 2,3-Dihydroxy-3-methylvalerate in the cytosol. ketol-acid reductoisomerase (2-Acetolactate) (EC 1.1.1.86), no gene assigned.

indole degradation to anthranil and anthranilate
- H2O + 2-Formylaminobenzaldehyde <=> O-aminobenzaldehyde + Formate + H+ in the cytosol. rxn46801_c, no gene assigned.

archaetidylserine and archaetidylethanolamine biosynthesis
- (2S)-2,3-bis{[(3R,7R,11R)-3,7,11,15-tetramethylhexadecyl]oxy}propyl phosphate + 16 Oxidized-ferredoxins <=> 2,3-Bis-O-(geranylgeranyl)glycerol 1-phosphate + 16 H+ + 16 Reduced-ferredoxins in the cytosol. rxn45744_c, no gene assigned.
- 8 NAD(P)+ + (2S)-2,3-bis{[(3R,7R,11R)-3,7,11,15-tetramethylhexadecyl]oxy}propyl phosphate <=> 8 H+ + 2,3-Bis-O-(geranylgeranyl)glycerol 1-phosphate + 8 NADH-P-OR-NOP in the cytosol. rxn46348_c (EC 1.3.1.101), no gene assigned.

nitrogen fixation II (flavodoxin)
- 6 Reduced-flavodoxins + H2O + ATP + 7 H+ + N2 <=> 6 Oxidized-flavodoxins + ADP + Phosphate + 2 NH3 in the cytosol. Reduced Flavodoxin:Dinitrogen Oxidoreductase (Atp-Hydrolysing) (EC 1.19.6.1), no gene assigned.

1,3-propanediol biosynthesis (engineered)
- D-Glucose [extracellular] + H+ [extracellular] <=> D-Glucose [cytosol] + H+ [cytosol]. D-glucose transport in via proton symport, no gene assigned.

capsaicin biosynthesis
- Isobutyryl-CoA + 3 H2O + H+ + 2 Malonyl-acyl-carrierprotein- <=> (E)-8-methyl-6-nonenoate + 4 O2 + CoA + 2 ACP in the cytosol. RXN-8926, no gene assigned.
- 9 NADPH + 8 H+ + Isobutyryl-CoA + 2 Malonyl-acyl-carrierprotein- <=> 5 H2O + 9 NADP + CoA + 2 ACP + (E)-8-methyl-6-nonenoate in the cytosol. rxn41088_c, no gene assigned.